Pathway: beta-Alanine metabolism - Papilio xuthus (Asian swallowtail)
KEGG pathway pxu00410
Organism: Papilio xuthus (Asian swallowtail) (Eukaryotes > Animals > Insects > Lepidoptera)
Genes are placed on KEGG's reference pathway by orthology. The organism may not use every step.
Class: Metabolism > Metabolism of other amino acids

[Malonate semialdehyde pathway, propanoyl-CoA => acetyl-CoA (module M00013, complete in this genome)]
1) Propanoyl-CoA <=> Propenoyl-CoA. Electron-transferring flavoprotein + Propanoyl-CoA <=> Reduced electron-transferring flavoprotein + Propenoyl-CoA (R04432, EC 1.3.8.1). Catalysed by butyryl-CoA dehydrogenase: Arc42 (106117858). Alternatively: Propanoyl-CoA + Oxygen <=> Propenoyl-CoA + Hydrogen peroxide (R12356, EC 1.3.3.6). Catalysed by acyl-CoA oxidase: 106124469, 106124470, 106124649, 106124814, 106124866, Acox3 (106127198), 106127212.
2) Propenoyl-CoA <=> 3-Hydroxypropionyl-CoA. 3-Hydroxypropionyl-CoA <=> Propenoyl-CoA + H2O (R03045, EC 4.2.1.17). Catalysed by enoyl-CoA hydratase: Echs1 (106119181); enoyl-CoA hydratase / long-chain 3-hydroxyacyl-CoA dehydrogenase: Mtpalpha (106118328).
3) 3-Hydroxypropionyl-CoA <=> 3-Hydroxypropanoate. 3-Hydroxypropanoate + CoA <=> 3-Hydroxypropionyl-CoA + H2O (R03158, EC 3.1.2.4). Catalysed by 3-hydroxyisobutyryl-CoA hydrolase: Hibch (106116023).
4) 3-Hydroxypropanoate <=> 3-Oxopropanoate. 3-Hydroxypropanoate + NAD+ <=> 3-Oxopropanoate + NADH + H+ (R01608, EC 1.1.1.59). Catalysed by 3-hydroxyisobutyrate/3-hydroxypropionate dehydrogenase: hibadh (106121452).
5) 3-Oxopropanoate => Acetyl-CoA. 3-Oxopropanoate + CoA + NAD+ <=> Acetyl-CoA + CO2 + NADH + H+ (R00705, EC 1.2.1.18, 1.2.1.27). Catalysed by malonate-semialdehyde dehydrogenase (acetylating) / methylmalonate-semialdehyde dehydrogenase: 106121791. Alternatively: 3-Oxopropanoate + CoA + NADP+ <=> Acetyl-CoA + CO2 + NADPH + H+ (R00706, EC 1.2.1.18). Catalysed by malonate-semialdehyde dehydrogenase (acetylating) / methylmalonate-semialdehyde dehydrogenase: 106121791.

[Pyrimidine degradation, uracil => beta-alanine, thymine => 3-aminoisobutanoate (module M00046, complete in this genome)]
1) Uracil <=> 5,6-Dihydrouracil. 5,6-Dihydrouracil + NADP+ <=> Uracil + NADPH + H+ (R00978, EC 1.3.1.2). Catalysed by dihydropyrimidine dehydrogenase (NADP+): su(r) (106119011).
2) 5,6-Dihydrouracil <=> 3-Ureidopropionate. 5,6-Dihydrouracil + H2O <=> 3-Ureidopropionate (R02269, EC 3.5.2.2). Catalysed by dihydropyrimidinase: CRMP (106123171).
3) 3-Ureidopropionate <=> beta-Alanine. 3-Ureidopropionate + H2O <=> beta-Alanine + CO2 + Ammonia (R00905, EC 3.5.1.6). Catalysed by beta-ureidopropionase: 106119411.
4) New starting compound: Thymine => (R)-5,6-Dihydrothymine. (R)-5,6-Dihydrothymine + NADP+ <=> Thymine + NADPH + H+ (R01415, EC 1.3.1.2). Catalysed by dihydropyrimidine dehydrogenase (NADP+): su(r).
5) (R)-5,6-Dihydrothymine => (R)-3-Ureidoisobutyrate. (R)-5,6-Dihydrothymine + H2O <=> (R)-3-Ureidoisobutyrate (R03055, EC 3.5.2.2). Catalysed by dihydropyrimidinase: CRMP.
6) (R)-3-Ureidoisobutyrate => (R)-3-Amino-2-methylpropanoate. (R)-3-Ureidoisobutyrate + H2O <=> (R)-3-Amino-2-methylpropanoate + CO2 + Ammonia (R04666, EC 3.5.1.6). Catalysed by beta-ureidopropionase: 106119411.

[Further reactions]
  beta-Alanine <=> 3-Oxopropanoate. beta-Alanine + 2-Oxoglutarate <=> 3-Oxopropanoate + L-Glutamate (R00908, EC 2.6.1.19). Catalysed by 4-aminobutyrate aminotransferase / (S)-3-amino-2-methylpropionate transaminase: Gabat (106128442).
  Carnosine => beta-Alanine + L-Histidine. Carnosine + H2O <=> beta-Alanine + L-Histidine (R01166, EC 3.4.13.18). Catalysed by cytosolic nonspecific dipeptidase: Cndp2 (106117384).
  L-Aspartate => beta-Alanine. L-Aspartate <=> beta-Alanine + CO2 (R00489, EC 4.1.1.11, 4.1.1.15). Catalysed by glutamate decarboxylase: Gad1 (106124991); sulfinoalanine decarboxylase / aspartate 1-decarboxylase: 106116800, black (106121483).
  Spermine => Spermidine + 3-Aminopropanal. Spermine + Oxygen + H2O <=> Spermidine + 3-Aminopropanal + Hydrogen peroxide (R09076, EC 1.5.3.16). Catalysed by spermine oxidase: 106122145, 106127535.
  3-Aminopropanal => beta-Alanine. 3-Aminopropanal + NAD+ + H2O <=> beta-Alanine + NADH + H+ (R00904, EC 1.2.1.3). Catalysed by aldehyde dehydrogenase (NAD+): 106114189, 106115672, 106115993, 106115999, Aldh (106119464), 106125995, 106126004; aldehyde dehydrogenase family 7 member A1: Aldh7A1 (106127152).
  4-Aminobutyraldehyde => 4-Aminobutanoate. 4-Aminobutyraldehyde + NAD+ + H2O <=> 4-Aminobutanoate + NADH + H+ (R02549, EC 1.2.1.3). Catalysed by aldehyde dehydrogenase (NAD+): 106114189, 106115672, 106115993, 106115999, Aldh, 106125995, 106126004; aldehyde dehydrogenase family 7 member A1: Aldh7A1.

[Modules complete in this genome]
  Pyrimidine degradation, uracil => beta-alanine, thymine => 3-aminoisobutanoate (M00046)
  Malonate semialdehyde pathway, propanoyl-CoA => acetyl-CoA (M00013)
